Peroxisome - Pendulispora brunnea
KEGG pathway pbru04146
Organism: Pendulispora brunnea (Prokaryotes > Bacteria > Myxococcota > Pendulispora)
Projected from a reference pathway through KEGG orthologs, so not all of it need apply to this organism.
Only part of this genome's gene assignments is listed here.
Class: Cellular Processes > Transport and catabolism

Genes
- icd (LZC95_12290): isocitrate dehydrogenase [K00031; EC 1.1.1.42]
- mvk (LZC95_21895): mevalonate kinase [K00869; EC 2.7.1.36]
- mvk (LZC95_34285): mevalonate kinase [K00869; EC 2.7.1.36]
- nudC (LZC95_11490): NAD+ diphosphatase [K03426; EC 3.6.1.22]
